Organism: Paenibacillus lautus. Proteins placed by automatic annotation (unreviewed entries).

Sub-pathway: isopentenyl diphosphate from 1-deoxy-D-xylulose 5-phosphate
Step 1 of 6: 1-deoxy-D-xylulose-5-phosphate reductoisomerase (EC 1.1.1.267). Genes: dxr (D5F53_09495, A0A385TIN3)
  2-C-methyl-D-erythritol 4-phosphate + NADP(+) = 1-deoxy-D-xylulose 5-phosphate + NADPH + H(+) [RHEA:13717]
Step 2 of 6: 2-C-methyl-D-erythritol 4-phosphate cytidylyltransferase (EC 2.7.7.60). Genes: ispD (D5F53_01015, A0A385TEV9)
  2-C-methyl-D-erythritol 4-phosphate + CTP + H(+) = 4-CDP-2-C-methyl-D-erythritol + diphosphate [RHEA:13429]
Step 3 of 6: 4-(cytidine 5'-diphospho)-2-C-methyl-D-erythritol kinase (EC 2.7.1.148). Genes: ispE (D5F53_29785, A0A385U0X8)
  4-CDP-2-C-methyl-D-erythritol + ATP = 4-CDP-2-C-methyl-D-erythritol 2-phosphate + ADP + H(+) [RHEA:18437]
Step 4 of 6: 2-C-methyl-D-erythritol 2,4-cyclodiphosphate synthase (EC 4.6.1.12). Genes: ispF (D5F53_01020, A0A385THA9)
  4-CDP-2-C-methyl-D-erythritol 2-phosphate = 2-C-methyl-D-erythritol 2,4-cyclic diphosphate + CMP [RHEA:23864]
Step 5 of 6: (E)-4-hydroxy-3-methylbut-2-enyl-diphosphate synthase (flavodoxin) (EC 1.17.7.3). Genes: ispG (D5F53_22180, A0A2A5LIY2)
  (2E)-4-hydroxy-3-methylbut-2-enyl diphosphate + oxidized [flavodoxin] + H2O + 2 H(+) = 2-C-methyl-D-erythritol 2,4-cyclic diphosphate + reduced [flavodoxin] [RHEA:43604]
Step 6 of 6: 4-hydroxy-3-methylbut-2-enyl diphosphate reductase (EC 1.17.7.4). Genes: ispH (D5F53_04535, A0A385TXI6)
  isopentenyl diphosphate + 2 oxidized [2Fe-2S]-[ferredoxin] + H2O = (2E)-4-hydroxy-3-methylbut-2-enyl diphosphate + 2 reduced [2Fe-2S]-[ferredoxin] + 2 H(+) [RHEA:24488]
  dimethylallyl diphosphate + 2 oxidized [2Fe-2S]-[ferredoxin] + H2O = (2E)-4-hydroxy-3-methylbut-2-enyl diphosphate + 2 reduced [2Fe-2S]-[ferredoxin] + 2 H(+) [RHEA:24825]

Pathway: isopentenyl diphosphate biosynthesis via DXP pathway (isoprenoid biosynthesis) in Paenibacillus lautus.
